# RNA biosynthesis > DNA-dependent RNA polymerase (Pol) complexes > Pol I catalytic components

Organism: Phyllostachys edulis
Source: MapMan bin assignment (PLAZA 5.0)

RNA biosynthesis > DNA-dependent RNA polymerase (Pol) complexes > Pol I catalytic components > subunit 1 (2):
- PH02Gene36534
- PH02Gene46259

RNA biosynthesis > DNA-dependent RNA polymerase (Pol) complexes > Pol I catalytic components > subunit 2 (1):
PH02Gene14844

Identifier: 15.1.1
Parent bin: RNA biosynthesis > DNA-dependent RNA polymerase (Pol) complexes
Child terms with annotated genes: RNA biosynthesis > DNA-dependent RNA polymerase (Pol) complexes > Pol I catalytic components > subunit 1 (2); RNA biosynthesis > DNA-dependent RNA polymerase (Pol) complexes > Pol I catalytic components > subunit 2 (1)
